Brassinosteroid biosynthesis in Gossypium hirsutum

Class: Plant hormone biosynthesis. Proteins placed by automatic annotation (unreviewed entries).

Member: 3-oxo-5alpha-steroid 4-dehydrogenase (NADP(+)) (EC 1.3.1.22). Genes: LOC107899037 (A0A1U8IPR2)
  a 3-oxo-5alpha-steroid + NADP(+) = a 3-oxo-Delta(4)-steroid + NADPH + H(+) [RHEA:54384]
